Oxidoreductases: acting on a sulfur group of donors (EC 1.8) in the metabolic network bigg_e_coli_core of Escherichia coli (strain K12)

- Pyruvate dehydrogenase (PDH): CoA + NAD(+) + pyruvate => acetyl-CoA + NADH + CO2 [cytoplasm]. Genes: lpd and aceE and aceF. EC 1.8.1.4, 1.2.4.1, 2.3.1.12
